# External stimuli response > pathogen > pattern-triggered immunity (PTI) network > bacterial elicitor response > protein kinase (BSK1)

Organism: Hordeum vulgare
Source: MapMan bin assignment (PLAZA 5.0)

Genes assigned to this bin (2):
- Horvu_MOREX_1H01G332800
- Horvu_MOREX_4H01G481600

Identifier: 26.9.1.1.2
Parent bin: External stimuli response > pathogen > pattern-triggered immunity (PTI) network > bacterial elicitor response
